# Terpenoid backbone biosynthesis - Wenzhouxiangella marina
KEGG pathway wma00900
Organism: Wenzhouxiangella marina (Prokaryotes > Bacteria > other Gammaproteobacteria > Wenzhouxiangella)
Derived from the reference map by orthology, which does not show that the pathway is active here.
Only part of this genome's gene assignments is listed here.
Class: Metabolism > Metabolism of terpenoids and polyketides

## C10-C20 isoprenoid biosynthesis, bacteria (module M00364, complete in this genome)
Step 1: Dimethylallyl diphosphate + Isopentenyl diphosphate => Geranyl diphosphate. Dimethylallyl diphosphate + Isopentenyl diphosphate <=> Diphosphate + Geranyl diphosphate (R01658, EC 2.5.1.1). Catalysed by farnesyl diphosphate synthase: WM2015_404.
Step 2: Geranyl diphosphate + Isopentenyl diphosphate => trans,trans-Farnesyl diphosphate. Geranyl diphosphate + Isopentenyl diphosphate <=> Diphosphate + trans,trans-Farnesyl diphosphate (R02003, EC 2.5.1.10). Catalysed by farnesyl diphosphate synthase: WM2015_404.
Step 3: trans,trans-Farnesyl diphosphate + Isopentenyl diphosphate => Geranylgeranyl diphosphate. Reaction R02061.

## C5 isoprenoid biosynthesis, mevalonate pathway (module M00095, partly present)
Step 1: Acetyl-CoA <=> Acetoacetyl-CoA. 2 Acetyl-CoA <=> CoA + Acetoacetyl-CoA (R00238, EC 2.3.1.9). Catalysed by acetyl-CoA C-acetyltransferase: WM2015_1563, WM2015_2204.
Step 2: Acetoacetyl-CoA + Acetyl-CoA => (S)-3-Hydroxy-3-methylglutaryl-CoA. (S)-3-Hydroxy-3-methylglutaryl-CoA + CoA <=> Acetyl-CoA + H2O + Acetoacetyl-CoA (R01978, EC 2.3.3.10). Catalysed by hydroxymethylglutaryl-CoA synthase: WM2015_2662.
Step 3: (S)-3-Hydroxy-3-methylglutaryl-CoA => (R)-Mevalonate. Reaction R02082.
Step 4: (R)-Mevalonate => (R)-5-Phosphomevalonate. Reaction R02245.
Step 5: (R)-5-Phosphomevalonate => (R)-5-Diphosphomevalonate. ATP + (R)-5-Phosphomevalonate <=> ADP + (R)-5-Diphosphomevalonate (R03245, EC 2.7.4.2). Catalysed by phosphomevalonate kinase: WM2015_1903.
Step 6: (R)-5-Diphosphomevalonate => Isopentenyl diphosphate. ATP + (R)-5-Diphosphomevalonate <=> ADP + Orthophosphate + Isopentenyl diphosphate + CO2 (R01121, EC 4.1.1.33). Catalysed by diphosphomevalonate decarboxylase: WM2015_1904.
Step 7: Isopentenyl diphosphate <=> Dimethylallyl diphosphate (R01123, EC 5.3.3.2). Catalysed by isopentenyl-diphosphate Delta-isomerase: WM2015_1901.

## Further reactions
  (S)-3-Hydroxy-3-methylglutaryl-CoA <=> (R)-Mevalonate. (R)-Mevalonate + CoA + 2 NAD+ <=> (S)-3-Hydroxy-3-methylglutaryl-CoA + 2 NADH + 2 H+ (R02081, EC 1.1.1.88). Catalysed by hydroxymethylglutaryl-CoA reductase: WM2015_1902.
  trans,trans-Farnesyl diphosphate => di-trans,poly-cis-Undecaprenyl diphosphate. trans,trans-Farnesyl diphosphate + 8 Isopentenyl diphosphate <=> di-trans,poly-cis-Undecaprenyl diphosphate + 8 Diphosphate (R06447, EC 2.5.1.31). Catalysed by undecaprenyl diphosphate synthase: WM2015_437.
  trans,trans-Farnesyl diphosphate => all-trans-Octaprenyl diphosphate. trans,trans-Farnesyl diphosphate + 5 Isopentenyl diphosphate <=> all-trans-Octaprenyl diphosphate + 5 Diphosphate (R09248, EC 2.5.1.90). Catalysed by octaprenyl-diphosphate synthase: WM2015_2022.

## Modules complete in this genome
  C10-C20 isoprenoid biosynthesis, bacteria (M00364)
